MapMan bin: Protein homeostasis > ubiquitin-proteasome system > ubiquitin-fold protein conjugation > ubiquitin conjugation (ubiquitylation) > ubiquitin-ligase E3 activities > RING-domain E3 ligase activities > E3 ubiquitin ligase (SNIPER)
Species: Fragaria vesca
Database: MapMan bin assignment (PLAZA 5.0)
Identifier: 19.2.2.1.4.3.9
Parent bin: Protein homeostasis > ubiquitin-proteasome system > ubiquitin-fold protein conjugation > ubiquitin conjugation (ubiquitylation) > ubiquitin-ligase E3 activities > RING-domain E3 ligase activities

Genes assigned to this bin (1):
- FvH4_4g31250
